N(7)-methylguanine-tRNA biosynthesis in Mycobacterium decipiens

Class: tRNA modification. Proteins placed by automatic annotation (unreviewed entries).

Member: tRNA (guanine(46)-N(7))-methyltransferase (EC 2.1.1.33). Genes: trmB (B8W66_05455, A0A1X2LXZ4)
  guanosine(46) in tRNA + S-adenosyl-L-methionine = N(7)-methylguanosine(46) in tRNA + S-adenosyl-L-homocysteine [RHEA:42708]
